(R)-mevalonate degradation in Staphylococcus aureus

Class: Metabolic intermediate metabolism. Proteins placed by automatic annotation (unreviewed entries).

Sub-pathway: (S)-3-hydroxy-3-methylglutaryl-CoA from (R)-mevalonate
Step 1 of 1: hydroxymethylglutaryl-CoA reductase (EC 1.1.1.88). Genes: mvaA (DQU50_12085, Q9FD86)
  (R)-mevalonate + 2 NAD(+) + CoA = (3S)-3-hydroxy-3-methylglutaryl-CoA + 2 NADH + 2 H(+) [RHEA:14833]
